Organism: Tumebacillus flagellatus. Proteins placed by automatic annotation (unreviewed entries).

Member: acyl phosphate:glycerol-3-phosphate acyltransferase (EC 2.3.1.275). Genes: plsY (EL26_07085, A0A074LP52), plsY (EL26_16975, A0A074M843)
  an acyl phosphate + sn-glycerol 3-phosphate = a 1-acyl-sn-glycero-3-phosphate + phosphate [RHEA:34075]
Member: phosphate acyltransferase (EC 2.3.1.274). Genes: plsX (EL26_18040, A0A074LN36)
  a fatty acyl-[ACP] + phosphate = an acyl phosphate + holo-[ACP] [RHEA:42292]

Pathway: phospholipid metabolism (lipid metabolism) in Tumebacillus flagellatus.
